Organism: Phyllostachys edulis
Source: MapMan bin assignment (PLAZA 5.0)

Genes assigned to this bin (2):
- PH02Gene49566
- PH02Gene37163

MapMan bin: RNA processing > pre-mRNA splicing > U2-type-intron-specific major spliceosome > U4/U6 U5 small nuclear ribonucleoprotein particle (snRNP) > protein factor (PRPF3)
Identifier: 16.2.1.5.3
Parent bin: RNA processing > pre-mRNA splicing > U2-type-intron-specific major spliceosome > U4/U6 U5 small nuclear ribonucleoprotein particle (snRNP)
